Serine biosynthesis in Simkaniaceae bacterium

Genome GCA_018399055.1 (Chlamydiota); 2 of 4 orthologous groups present.

- SerB, Phosphoserine phosphatase (COG0560; EC 3.1.3.3): KFB95_07910 (QVL55229.1, 214 aa)
  (1) O-phospho-L-serine + H2O = L-serine + phosphate. (2) O-phospho-D-serine + H2O = D-serine + phosphate
- GlyA, Glycine/serine hydroxymethyltransferase (COG0112; EC 2.1.2.1): KFB95_09350 (QVL55495.1, 501 aa)
  (6R)-5,10-methylene-5,6,7,8-tetrahydrofolate + glycine + H2O = (6S)-5,6,7,8-tetrahydrofolate + L-serine
Not found in this genome: SerA (COG0111), SerC (COG1932)
